NAD(+) biosynthesis in Halobellus clavatus

Class: Cofactor biosynthesis. Proteins placed by automatic annotation (unreviewed entries).

Sub-pathway: NAD(+) from deamido-NAD(+) (ammonia route)
Step 1 of 1: NAD(+) synthase (EC 6.3.1.5). Genes: nadE (SAMN04487946_101199, A0A1H3CTZ2), nadE (SAMN04487946_101635, A0A1H3DKZ0)
  deamido-NAD(+) + NH4(+) + ATP = AMP + diphosphate + NAD(+) + H(+) [RHEA:21188]

Sub-pathway: NAD(+) from nicotinamide D-ribonucleotide
Step 1 of 1: nicotinamide-nucleotide adenylyltransferase (EC 2.7.7.1). Genes: SAMN04487946_101148 (A0A1H3CQF3)
  beta-nicotinamide D-ribonucleotide + ATP + H(+) = diphosphate + NAD(+) [RHEA:21360]

Sub-pathway: nicotinate D-ribonucleotide from nicotinate
Step 1 of 1: nicotinate phosphoribosyltransferase (EC 6.3.4.21). Genes: SAMN04487946_101660 (A0A1H3DM72)
  5-phospho-alpha-D-ribose 1-diphosphate + nicotinate + ATP + H2O = nicotinate beta-D-ribonucleotide + ADP + phosphate + diphosphate [RHEA:36163]
